Phospholipid biosynthesis in Candidatus Gullanella endobia

Genome GCF_900048035.1 (Gammaproteobacteria); 7 of 8 orthologous groups present.

- PlsB, Glycerol-3-phosphate O-acyltransferase (COG2937; EC 2.3.1.15): FVIR_RS02175 (WP_067498405.1, 820 aa)
- PlsC, 1-acyl-sn-glycerol-3-phosphate acyltransferase (COG0204; EC 2.3.1.51): FVIR_RS02075 (WP_067498355.1, 244 aa)
- CdsA, CDP-diglyceride synthetase (COG0575; EC 2.7.7.41): FVIR_RS00300 (WP_067497445.1, 285 aa)
- Cls, Phosphatidylserine/phosphatidylglycerophosphate/cardiolipin synthase (COG1502; EC 2.7.8.8): FVIR_RS00700 (WP_067497659.1, 486 aa), FVIR_RS00965 (WP_067498628.1, 451 aa)
- Psd, Phosphatidylserine decarboxylase (COG0688; EC 4.1.1.65): FVIR_RS01325 (WP_067497976.1, 295 aa)
- PgsA, Phosphatidylglycerophosphate synthase (COG0558; EC 2.7.8.5): FVIR_RS02555 (WP_067498601.1, 182 aa)
- PgpA, Phosphatidylglycerophosphatase A (COG1267; EC 3.1.3.27): FVIR_RS00405 (WP_067497503.1, 163 aa)
Not found in this genome: PgpB (COG0671)
